# Butanoate metabolism - Epidermidibacterium keratini
KEGG pathway eke00650
Organism: Epidermidibacterium keratini (Prokaryotes > Bacteria > Actinomycetota > Epidermidibacterium)
Projected from a reference pathway through KEGG orthologs, so not all of it need apply to this organism.
Class: Metabolism > Carbohydrate metabolism

[Ketone body biosynthesis, acetyl-CoA => acetoacetate/3-hydroxybutyrate/acetone (module M00088, partly present)]
1. Acetyl-CoA <=> Acetoacetyl-CoA. 2 Acetyl-CoA <=> CoA + Acetoacetyl-CoA (R00238, EC 2.3.1.9). Catalysed by acetyl-CoA C-acetyltransferase: EK0264_07670, EK0264_16525, EK0264_00885, EK0264_10340, EK0264_14050, EK0264_19130, EK0264_02170.
2. Acetoacetyl-CoA + Acetyl-CoA => (S)-3-Hydroxy-3-methylglutaryl-CoA. (S)-3-Hydroxy-3-methylglutaryl-CoA + CoA <=> Acetyl-CoA + H2O + Acetoacetyl-CoA (R01978, EC 2.3.3.10). Catalysed by hydroxymethylglutaryl-CoA synthase: EK0264_10335.
3. (S)-3-Hydroxy-3-methylglutaryl-CoA => Acetoacetate + Acetyl-CoA. (S)-3-Hydroxy-3-methylglutaryl-CoA <=> Acetyl-CoA + Acetoacetate (R01360, EC 4.1.3.4). Catalysed by hydroxymethylglutaryl-CoA lyase: EK0264_04880.
4. Acetoacetate <=> (R)-3-Hydroxybutanoate. (R)-3-Hydroxybutanoate + NAD+ <=> Acetoacetate + NADH + H+ (R01361, EC 1.1.1.30). Catalysed by 3-hydroxybutyrate dehydrogenase: EK0264_08475.
5. From the product of step 3: Acetoacetate => Acetone. Reaction R01366. No gene is listed for this step.

[GABA (gamma-Aminobutyrate) shunt (module M00027, partly present)]
1. L-Glutamate => 4-Aminobutanoate. Reaction R00261. No gene is listed for this step.
2. 4-Aminobutanoate <=> Succinate semialdehyde. 4-Aminobutanoate + 2-Oxoglutarate <=> Succinate semialdehyde + L-Glutamate (R01648, EC 2.6.1.19). Catalysed by 4-aminobutyrate aminotransferase: EK0264_18350.
3. Succinate semialdehyde => Succinate. Succinate semialdehyde + NAD+ + H2O <=> Succinate + NADH + H+ (R00713, EC 1.2.1.16). Catalysed by succinate-semialdehyde dehydrogenase / glutarate-semialdehyde dehydrogenase: EK0264_03945, EK0264_02440. Alternatively: Succinate semialdehyde + NADP+ + H2O <=> Succinate + NADPH + H+ (R00714, EC 1.2.1.16, 1.2.1.79). Catalysed by succinate-semialdehyde dehydrogenase / glutarate-semialdehyde dehydrogenase: EK0264_03945, EK0264_02440.

[Further reactions]
* Acetoacetate <=> Acetoacetyl-CoA. Succinyl-CoA + Acetoacetate <=> Succinate + Acetoacetyl-CoA (R00410, EC 2.8.3.5). Catalysed by 3-oxoacid CoA-transferase subunit A: EK0264_15395; 3-oxoacid CoA-transferase subunit B: EK0264_15390.
* Acetoacetate => Acetoacetyl-CoA. ATP + Acetoacetate + CoA <=> AMP + Diphosphate + Acetoacetyl-CoA (R01357, EC 6.2.1.16). Catalysed by acetoacetyl-CoA synthetase: EK0264_06410.
* Methyl acetate => Methanol. Methyl acetate + H2O <=> Acetate + Methanol (R10705, EC 3.1.1.114). Catalysed by methyl acetate hydrolase: EK0264_16020.
* Succinate <=> Fumarate. Quinone + Succinate <=> Hydroquinone + Fumarate (R02164, EC 1.3.5.1). Catalysed by succinate dehydrogenase flavoprotein subunit: sdhA (EK0264_05180); succinate dehydrogenase iron-sulfur subunit: EK0264_05185; succinate dehydrogenase cytochrome b subunit: EK0264_05175.
* Pyruvate => (S)-2-Acetolactate. (S)-2-Acetolactate + CO2 <=> 2 Pyruvate (R00226, EC 2.2.1.6). Catalysed by acetolactate synthase I/II/III large subunit: EK0264_09105, EK0264_16840; acetolactate synthase I/III small subunit: ilvN (EK0264_16845).
* (R)-Acetoin <=> (R,R)-Butane-2,3-diol. (R,R)-Butane-2,3-diol + NAD+ <=> (R)-Acetoin + NADH + H+ (R02946, EC 1.1.1.4). Catalysed by meso-butanediol dehydrogenase / (S,S)-butanediol dehydrogenase / diacetyl reductase: EK0264_14675.
* Diacetyl => (R)-Acetoin. (R)-Acetoin + NAD+ <=> Diacetyl + NADH + H+ (R02855, EC 1.1.1.303). Catalysed by meso-butanediol dehydrogenase / (S,S)-butanediol dehydrogenase / diacetyl reductase: EK0264_14675.
* Diacetyl => (S)-Acetoin. Diacetyl + NADH + H+ <=> (S)-Acetoin + NAD+ (R09078, EC 1.1.1.304). Catalysed by meso-butanediol dehydrogenase / (S,S)-butanediol dehydrogenase / diacetyl reductase: EK0264_14675.
* (S)-Acetoin <=> (S,S)-Butane-2,3-diol. (S,S)-Butane-2,3-diol + NAD+ <=> (S)-Acetoin + NADH + H+ (R03707, EC 1.1.1.76). Catalysed by meso-butanediol dehydrogenase / (S,S)-butanediol dehydrogenase / diacetyl reductase: EK0264_14675.
* Pyruvate => Acetyl-CoA. 2 Reduced ferredoxin + Acetyl-CoA + CO2 + 2 H+ <=> 2 Oxidized ferredoxin + Pyruvate + CoA (R01196, EC 1.2.7.11). Catalysed by 2-oxoglutarate/2-oxoacid ferredoxin oxidoreductase subunit alpha: EK0264_05205; 2-oxoglutarate/2-oxoacid ferredoxin oxidoreductase subunit beta: EK0264_05210.
* Crotonoyl-CoA <=> (S)-3-Hydroxybutanoyl-CoA. (S)-3-Hydroxybutanoyl-CoA <=> Crotonoyl-CoA + H2O (R03026, EC 4.2.1.150, 4.2.1.17). Catalysed by enoyl-CoA hydratase: EK0264_06175, EK0264_16685, EK0264_11445; short-chain-enoyl-CoA hydratase: EK0264_10120, EK0264_06220.
* (S)-3-Hydroxybutanoyl-CoA <=> Acetoacetyl-CoA. (S)-3-Hydroxybutanoyl-CoA + NAD+ <=> Acetoacetyl-CoA + NADH + H+ (R01975, EC 1.1.1.35). Catalysed by 3-hydroxyacyl-CoA dehydrogenase: EK0264_06305.
* (S)-3-Hydroxybutanoyl-CoA <=> Acetoacetyl-CoA. (S)-3-Hydroxybutanoyl-CoA + NADP+ <=> Acetoacetyl-CoA + NADPH + H+ (R01976, EC 1.1.1.157). Catalysed by 3-hydroxybutyryl-CoA dehydrogenase: EK0264_16480.
* Crotonoyl-CoA => Butanoyl-CoA. Butanoyl-CoA + NADP+ <=> Crotonoyl-CoA + NADPH + H+ (R09738, EC 1.3.1.86). Catalysed by crotonyl-CoA reductase: ccrA (EK0264_16515).
* (R)-3-Hydroxybutanoyl-CoA <=> Poly-beta-hydroxybutyrate. n (R)-3-Hydroxybutanoyl-CoA <=> Poly-beta-hydroxybutyrate + n CoA (R04254, EC 2.3.1.304). Catalysed by poly[(R)-3-hydroxyalkanoate] polymerase subunit PhaC: EK0264_08240, EK0264_02480.
* meso-2,3-Butanediol <=> (R)-Acetoin. meso-2,3-Butanediol + NAD+ <=> (R)-Acetoin + NADH + H+ (R10505, EC 1.1.1.-). Catalysed by meso-butanediol dehydrogenase / (S,S)-butanediol dehydrogenase / diacetyl reductase: EK0264_14675.

[Compounds on the reference map, across all species]
Pyruvate; Acetyl-CoA; L-Glutamate; 2-Oxoglutarate; Succinate; Succinyl-CoA; Fumarate; Methanol; Butanoyl-CoA; Acetoacetate; Acetone; Succinate semialdehyde; Butanoic acid; Acetoacetyl-CoA; 4-Aminobutanoate; (S)-3-Hydroxy-3-methylglutaryl-CoA; (R)-Malate; Diacetyl; (R)-Acetoin; Crotonoyl-CoA; 4-Hydroxybutanoic acid; (R)-3-Hydroxybutanoate; (S)-3-Hydroxybutanoyl-CoA; Maleic acid; Butanal; (S)-Acetoin; Propan-2-ol; Vinylacetyl-CoA; Glutaconyl-1-CoA; Butanoylphosphate; 2-Hydroxyglutarate; (R,R)-Butane-2,3-diol; (S,S)-Butane-2,3-diol; 2-Hydroxyglutaryl-CoA; (R)-3-Hydroxybutanoyl-CoA; (R)-3-((R)-3-Hydroxybutanoyloxy)butanoate; (S)-2-Acetolactate; 1-Butanol; Poly-beta-hydroxybutyrate; 3-Butynoate; 3-Butyn-1-al; 3-Butyn-1-ol; 4-Hydroxybutyryl-CoA; Methyl acetate; meso-2,3-Butanediol; Propane; Butane

[Related pathways]
* Glycolysis / Gluconeogenesis; Citrate cycle (TCA cycle); Alanine, aspartate and glutamate metabolism; Arginine and proline metabolism; Pyruvate metabolism; Vitamin B6 metabolism
